MapMan bin: Cell wall organisation > cutin and suberin > cuticular lipid formation > acyl-reduction pathway > fatty acyl CoA reductase
Species: Schrenkiella parvula
Database: MapMan bin assignment (PLAZA 5.0)
Identifier: 21.9.1.6.1
Parent bin: Cell wall organisation > cutin and suberin > cuticular lipid formation > acyl-reduction pathway

Genes assigned to this bin (6):
Sp6g22760 SpUN0258_0010 Sp5g16650 Sp6g22830 Sp5g16640 Sp7g31530
